# Flavone and flavonol biosynthesis - Juglans regia (English walnut)
KEGG pathway jre00944
Organism: Juglans regia (English walnut) (Eukaryotes > Plants > Eudicots > Walnut family)
Projected from a reference pathway through KEGG orthologs, so not all of it need apply to this organism.
Class: Metabolism > Biosynthesis of other secondary metabolites

Flavones and flavonols (3-hydroxyflavones) are common flavonoids in the plant kingdom. They are synthesized as part of the flavonoid modification pathways in aglycone and glucoside forms.

Reactions
  Apigenin => Luteolin. Apigenin + [Reduced NADPH---hemoprotein reductase] + Oxygen <=> Luteolin + [Oxidized NADPH---hemoprotein reductase] + H2O (R06537, EC 1.14.14.81, 1.14.14.82). Catalysed by flavonoid 3'-monooxygenase: 108982908; flavonoid 3',5'-hydroxylase: 109000585, 118344424.
  Kaempferol => Quercetin. Kaempferol + [Reduced NADPH---hemoprotein reductase] + Oxygen <=> Quercetin + [Oxidized NADPH---hemoprotein reductase] + H2O (R06538, EC 1.14.14.81, 1.14.14.82). Catalysed by flavonoid 3'-monooxygenase: 108982908; flavonoid 3',5'-hydroxylase: 109000585, 118344424.
  Isoquercitrin => Quercetin 3-O-beta-D-glucosyl-(1->2)-beta-D-glucoside. Isoquercitrin + UDP-glucose <=> Quercetin 3-O-beta-D-glucosyl-(1->2)-beta-D-glucoside + UDP (R06812, EC 2.4.1.239). Catalysed by flavonol-3-O-glucoside/galactoside glucosyltransferase: 109004406, 109021331.
  Quercetin => Myricetin. Quercetin + [Reduced NADPH---hemoprotein reductase] + Oxygen <=> Myricetin + [Oxidized NADPH---hemoprotein reductase] + H2O (R10258, EC 1.14.14.81). Catalysed by flavonoid 3',5'-hydroxylase: 109000585, 118344424.
  Myricetin => Laricitrin. Myricetin + S-Adenosyl-L-methionine <=> Laricitrin + S-Adenosyl-L-homocysteine (R06815, EC 2.1.1.267). Catalysed by flavonoid O-methyltransferase: 109003166.
  Laricitrin => Syringetin. Laricitrin + S-Adenosyl-L-methionine <=> Syringetin + S-Adenosyl-L-homocysteine (R06816, EC 2.1.1.267). Catalysed by flavonoid O-methyltransferase: 109003166.
  Kaempferol 3-O-glucoside => Kaempferol 3-O-beta-D-glucosyl-(1->2)-beta-D-glucoside. Kaempferol 3-O-glucoside + UDP-glucose <=> Kaempferol 3-O-beta-D-glucosyl-(1->2)-beta-D-glucoside + UDP (R06804, EC 2.4.1.239). Catalysed by flavonol-3-O-glucoside/galactoside glucosyltransferase: 109004406, 109021331.
  Kaempferol-3-O-galactoside => Kaempferol 3-O-beta-D-glucosylgalactoside. Kaempferol-3-O-galactoside + UDP-glucose <=> Kaempferol 3-O-beta-D-glucosylgalactoside + UDP (R08128, EC 2.4.1.-). Catalysed by flavonol-3-O-glucoside/galactoside glucosyltransferase: 109004406, 109021331.
